L-leucine biosynthesis in Brevundimonas naejangsanensis

Class: Amino-acid biosynthesis. Proteins placed by automatic annotation (unreviewed entries).

Sub-pathway: L-leucine from 3-methyl-2-oxobutanoate
Step 2 of 4: 3-isopropylmalate dehydratase (EC 4.2.1.33). Genes: leuD (DA69_03025, A0A172Y3L9), DA69_11545 (A0A172Y7V5), leuC (DA69_11540, A0A172Y801), leuD (D8I30_00875, A0A494RC95), leuC (D8I30_06000, A0A494REK5), leuD (D8I30_05995, A0A494RMN3), leuC (D8I30_00880, A0A494RN38)
  (2R,3S)-3-isopropylmalate = (2S)-2-isopropylmalate [RHEA:32287]
Step 3 of 4: 3-isopropylmalate dehydrogenase (EC 1.1.1.85). Genes: leuB (DA69_08025, A0A172Y651), leuB (DA69_11550, A0A172Y842), leuB (D8I30_05990, A0A494RER4), leuB (D8I30_09510, A0A494RG66)
  (2R,3S)-3-isopropylmalate + NAD(+) = 4-methyl-2-oxopentanoate + CO2 + NADH [RHEA:32271]
Step 4 of 4: branched-chain-amino-acid transaminase (EC 2.6.1.42). Genes: ilvE (DA69_01790, A0A172Y315), ilvE (DA69_11535, A0A172Y7V1), ilvE (D8I30_01560, A0A494RD09)
  L-leucine + 2-oxoglutarate = 4-methyl-2-oxopentanoate + L-glutamate [RHEA:18321]
  L-valine + 2-oxoglutarate = 3-methyl-2-oxobutanoate + L-glutamate [RHEA:24813]
  L-isoleucine + 2-oxoglutarate = (S)-3-methyl-2-oxopentanoate + L-glutamate [RHEA:24801]
Step 4 of 4: branched-chain-amino-acid transaminase (EC 2.6.1.42). Genes: ilvE (D8I30_06005, A0A494REK8)
  L-isoleucine + 2-oxoglutarate = (S)-3-methyl-2-oxopentanoate + L-glutamate [RHEA:24801]
  L-valine + 2-oxoglutarate = 3-methyl-2-oxobutanoate + L-glutamate [RHEA:24813]
  L-leucine + 2-oxoglutarate = 4-methyl-2-oxopentanoate + L-glutamate [RHEA:18321]
